Organism: Actinidia chinensis
Source: MapMan bin assignment (PLAZA 5.0)

Genes assigned to this bin (6):
Actinidia12550, Actinidia12551, Actinidia18786, Actinidia23657, Actinidia23658, Actinidia35227

MapMan bin: Solute transport > carrier-mediated transport > CDF superfamily > CaCA family > cation exchanger (NCL/EF-CAX)
Identifier: 24.2.9.1.4
Parent bin: Solute transport > carrier-mediated transport > CDF superfamily > CaCA family
